# Mannose type O-glycan biosynthesis - Cellulomonas fengjieae
KEGG pathway cfen00515
Organism: Cellulomonas fengjieae (Prokaryotes > Bacteria > Actinomycetota > Cellulomonas)
Derived from the reference map by orthology, which does not show that the pathway is active here.
Class: Metabolism > Glycan biosynthesis and metabolism

[Reactions]
* Dolichyl phosphate D-mannose + [Protein]-L-serine => (Man)1 (Ser/Thr)1. Dolichyl phosphate D-mannose + [Protein]-L-serine <=> Dolichyl phosphate + G13027 (R07620, EC 2.4.1.109). Catalysed by dolichyl-phosphate-mannose-protein mannosyltransferase: KG102_02905.
